L-leucine biosynthesis in Methanofollis aquaemaris

Class: Amino-acid biosynthesis. Proteins placed by automatic annotation (unreviewed entries).

Sub-pathway: L-leucine from 3-methyl-2-oxobutanoate
Step 2 of 4: 3-isopropylmalate dehydratase (EC 4.2.1.33). Genes: leuC (RJ40_03040, A0A8A3S2K4), leuD (RJ40_03045, A0A8A3S315), leuC (RJ40_05980, A0A8A3S4M1)
  (2R,3S)-3-isopropylmalate = (2S)-2-isopropylmalate [RHEA:32287]
Step 4 of 4: branched-chain-amino-acid transaminase (EC 2.6.1.42). Genes: ilvE (RJ40_03885, A0A8A3S4Z9)
  L-isoleucine + 2-oxoglutarate = (S)-3-methyl-2-oxopentanoate + L-glutamate [RHEA:24801]
  L-leucine + 2-oxoglutarate = 4-methyl-2-oxopentanoate + L-glutamate [RHEA:18321]
  L-valine + 2-oxoglutarate = 3-methyl-2-oxobutanoate + L-glutamate [RHEA:24813]
